Pathway: Nucleotide excision repair - Megalobrama amblycephala (Wuchang bream)
KEGG pathway mamb03420
Organism: Megalobrama amblycephala (Wuchang bream) (Eukaryotes > Animals > Fishes > Cypriniformes)
Projected from a reference pathway through KEGG orthologs, so not all of it need apply to this organism.
Class: Genetic Information Processing > Replication and repair

Nucleotide excision repair (NER) is a mechanism to recognize and repair bulky DNA damage caused by compounds, environmental carcinogens, and exposure to UV-light. In humans hereditary defects in the NER pathway are linked to at least three diseases: xeroderma pigmentosum (XP), Cockayne syndrome (CS), and trichothiodystrophy (TTD). The repair of damaged DNA involves at least 30 polypeptides within two different sub-pathways of NER known as transcription-coupled repair (TCR-NER) and global genome repair (GGR-NER). TCR refers to the expedited repair of lesions located in the actively transcribed strand of genes by RNA polymerase II (RNAP II). In GGR-NER the first step of damage recognition involves XPC-hHR23B complex together with XPE complex (in prokaryotes, uvrAB complex). The following steps of GGR-NER and TCR-NER are similar.

## Genes
- cdk7 (125267528): cyclin-dependent kinase 7 [K02202; EC 2.7.11.22, 2.7.11.23]
- pole (125267329): DNA polymerase epsilon catalytic subunit A [K02324; EC 2.7.7.7]
- pole2 (125269193): DNA polymerase epsilon subunit 2 [K02325; EC 2.7.7.7]
- pole3 (125267120): DNA polymerase epsilon subunit 3 [K02326; EC 2.7.7.7]
- pold1 (125279432): DNA polymerase delta catalytic subunit [K02327; EC 2.7.7.7]
- pold2 (125280208): DNA polymerase delta subunit 2 [K02328]
- polr2a (125255938): LOW QUALITY PROTEIN: DNA-directed RNA polymerase II subunit RPB1 [K03006; EC 2.7.7.6]
- polr2l (125264414): DNA-directed RNA polymerases I, II, and III subunit RPABC5 [K03007]
- polr2j (125267711): DNA-directed RNA polymerase II subunit RPB11 [K03008]
- polr2k (125275181): DNA-directed RNA polymerases I, II, and III subunit RPABC4 [K03009]
- polr2b (125259104): DNA-directed RNA polymerase II subunit RPB2 [K03010; EC 2.7.7.6]
- polr2c (125247189): DNA-directed RNA polymerase II subunit RPB3 [K03011]
- polr2d (125250446): DNA-directed RNA polymerase II subunit RPB4 [K03012]
- polr2ea (125251076): DNA-directed RNA polymerases I, II, and III subunit RPABC1 [K03013]
- polr2eb (125252105): DNA-directed RNA polymerases I, II, and III subunit RPABC1 [K03013]
- polr2g (125259334): DNA-directed RNA polymerase II subunit RPB7 [K03015]
- polr2h (125254709): DNA-directed RNA polymerases I, II, and III subunit RPABC3 [K03016]
- polr2i (125254609): DNA-directed RNA polymerase II subunit RPB9 [K03017]
- gtf2h1 (125247496): transcription initiation factor TFIIH subunit 1 [K03141]
- gtf2h2 (125266700): transcription initiation factor TFIIH subunit 2 [K03142]
- gtf2h3 (125267629): transcription initiation factor TFIIH subunit 3 [K03143]
- gtf2h4 (125274754): transcription initiation factor TFIIH subunit 4 [K03144]
- pold3 (125252915): DNA polymerase delta subunit 3 [K03504]
- pold4 (125272225): DNA polymerase delta subunit 4 [K03505]
- pole4 (125256895): DNA polymerase epsilon subunit 4 [K03506; EC 2.7.7.7]
- rbx1 (125273687): E3 ubiquitin-protein ligase RBX1 [K03868; EC 2.3.2.32]
- pcna (125262310): proliferating cell nuclear antigen [K04802]
- ccnh (125267471): cyclin-H [K06634]
- rpa1 (125249165): replication protein A 70 kDa DNA-binding subunit [K07466]
- ddb2 (125253987): DNA damage-binding protein 2 isoform X1 [K10140]
- ercc8 (125279425): LOW QUALITY PROTEIN: DNA excision repair protein ERCC-8 [K10570]
- cul4b (125258961): cullin-4B isoform X1 [K10609]
- cul4a (125273018): cullin-4A [K10609]
- ddb1 (125253949): DNA damage-binding protein 1 isoform X1 [K10610]
- rpa2 (125242833): replication factor A2 [K10739]
- rpa3 (125274720): replication factor A3 [K10740]
- lig1 (125250906): LOW QUALITY PROTEIN: DNA ligase 1 [K10747; EC 6.5.1.1, 6.5.1.6, 6.5.1.7]
- rfc1 (125273160): replication factor C subunit 1 [K10754]
- rfc2 (125253310): replication factor C subunit 2 [K10755]
- rfc4 (125274480): replication factor C subunit 4 [K10755]
- rfc3 (125262750): replication factor C subunit 3 isoform X1 [K10756]
- rfc5 (125267324): replication factor C subunit 5 isoform X1 [K10756]
- xpc (125279870): xeroderma pigmentosum group C-complementing protein [K10838]
- rad23b (125252242): UV excision repair protein RAD23 [K10839]
- rad23ab (125263280): UV excision repair protein RAD23 [K10839]
- rad23aa (125271878): UV excision repair protein RAD23 [K10839]
- cetn2 (125259118): centrin-1 [K10840]
- cetn4 (125266852): caltractin [K10840]
- ercc6 (125277038): DNA excision repair protein ERCC-6 isoform X1 [K10841]
- mnat1 (125277073): CDK-activating kinase assembly factor MAT1 [K10842]
- ercc3 (125274411): general transcription and DNA repair factor IIH helicase subunit XPB [K10843; EC 5.6.2.4]
- ercc2 (125248843): general transcription and DNA repair factor IIH helicase subunit XPD [K10844; EC 5.6.2.3]
- gtf2h5 (125277888): TFIIH basal transcription factor complex TTD-A subunit [K10845]
- ercc5 (125272995): DNA excision repair protein ERCC-5 [K10846]
- xpa (125272467): DNA-repair protein complementing XP-A cells [K10847]
- ercc4 (125255603): DNA excision repair protein ERCC-4 [K10848; EC 3.1.-.-]
- ercc1 (125270383): DNA excision repair protein ERCC-1 [K10849]
- polr2m (125264711): DNA-directed RNA polymerase II subunit GRINL1A [K21987]
- uvssa (125258784): UV-stimulated scaffold protein A [K23720]
